A KEGG organism pathway
Organism: Thiocystis violascens (Prokaryotes > Bacteria > other Gammaproteobacteria > Thiocystis)
Genes are placed on KEGG's reference pathway by orthology. The organism may not use every step.

[Reaction sequence 1]
1. Pyruvate + Thiamin diphosphate => 2-(alpha-Hydroxyethyl)thiamine diphosphate. Pyruvate + Thiamin diphosphate <=> 2-(alpha-Hydroxyethyl)thiamine diphosphate + CO2 (R00014, EC 1.2.4.1). Catalysed by pyruvate dehydrogenase E1 component: Thivi_3407.
2. 2-(alpha-Hydroxyethyl)thiamine diphosphate + Enzyme N6-(lipoyl)lysine <=> [Dihydrolipoyllysine-residue acetyltransferase] S-acetyldihydrolipoyllysine + Thiamin diphosphate (R03270, EC 1.2.4.1). Catalysed by pyruvate dehydrogenase E1 component: Thivi_3407.
3. [Dihydrolipoyllysine-residue acetyltransferase] S-acetyldihydrolipoyllysine => Acetyl-CoA + Enzyme N6-(dihydrolipoyl)lysine. Acetyl-CoA + Enzyme N6-(dihydrolipoyl)lysine <=> CoA + [Dihydrolipoyllysine-residue acetyltransferase] S-acetyldihydrolipoyllysine (R02569, EC 2.3.1.12). Catalysed by pyruvate dehydrogenase E2 component (dihydrolipoyllysine-residue acetyltransferase): Thivi_3406.
- Alternative to steps 1-3: Pyruvate => Acetyl-CoA. Pyruvate + CoA + NAD+ <=> Acetyl-CoA + CO2 + NADH + H+ (R00209, EC 1.2.1.104). Catalysed by pyruvate dehydrogenase E1 component: Thivi_3407; dihydrolipoyl dehydrogenase: Thivi_0001, Thivi_3404; pyruvate dehydrogenase E2 component (dihydrolipoyllysine-residue acetyltransferase): Thivi_3406. Alternatively: 2 Reduced ferredoxin + Acetyl-CoA + CO2 + 2 H+ <=> 2 Oxidized ferredoxin + Pyruvate + CoA (R01196, EC 1.2.7.1). Catalysed by pyruvate-ferredoxin/flavodoxin oxidoreductase: Thivi_3180, Thivi_3813. Alternatively: Pyruvate + CoA + Oxidized flavodoxin <=> Acetyl-CoA + CO2 + Reduced flavodoxin (R10866, EC 1.2.8.1). Catalysed by pyruvate-ferredoxin/flavodoxin oxidoreductase: Thivi_3180, Thivi_3813.
4. Enzyme N6-(dihydrolipoyl)lysine <=> Enzyme N6-(lipoyl)lysine. Enzyme N6-(dihydrolipoyl)lysine + NAD+ <=> Enzyme N6-(lipoyl)lysine + NADH + H+ (R07618, EC 1.8.1.4). Catalysed by dihydrolipoyl dehydrogenase: Thivi_0001, Thivi_3404.

[Reaction sequence 2]
1. Octanoyl-[acp] => [Lipoyl-carrier protein E2]-N6-octanoyl-L-lysine. Octanoyl-[acp] + Lipoyl-carrier protein E2 <=> [Lipoyl-carrier protein E2]-N6-octanoyl-L-lysine + Acyl-carrier protein (R12427, EC 2.3.1.181). Catalysed by lipoyl(octanoyl) transferase: Thivi_3835.
2. [Lipoyl-carrier protein E2]-N6-octanoyl-L-lysine => Enzyme N6-(dihydrolipoyl)lysine. [Lipoyl-carrier protein E2]-N6-octanoyl-L-lysine + [Fe-S] cluster scaffold protein carrying a [4Fe-4S]2+ cluster + 2 S-Adenosyl-L-methionine + 2 Reduced [2Fe-2S] ferredoxin + 8 H+ <=> Enzyme N6-(dihydrolipoyl)lysine + [Fe-S] cluster scaffold protein + 2 Hydrogen sulfide + 4 Fe2+ + 2 L-Methionine + 2 5'-Deoxyadenosine + 2 Oxidized [2Fe-2S] ferredoxin (R12423, EC 2.8.1.8). Catalysed by lipoyl synthase: Thivi_1990.
3. From the substrate of step 1: Octanoyl-[acp] => [Glycine cleavage system H]-N6-octanoyl-L-lysine. Octanoyl-[acp] + Glycine cleavage system H <=> [Glycine cleavage system H]-N6-octanoyl-L-lysine + Acyl-carrier protein (R12428, EC 2.3.1.181). Catalysed by lipoyl(octanoyl) transferase: Thivi_3835.
4. [Glycine cleavage system H]-N6-octanoyl-L-lysine => Dihydrolipoylprotein. [Glycine cleavage system H]-N6-octanoyl-L-lysine + [Fe-S] cluster scaffold protein carrying a [4Fe-4S]2+ cluster + 2 S-Adenosyl-L-methionine + 2 Reduced [2Fe-2S] ferredoxin + 8 H+ <=> Dihydrolipoylprotein + [Fe-S] cluster scaffold protein + 2 Hydrogen sulfide + 4 Fe2+ + 2 L-Methionine + 2 5'-Deoxyadenosine + 2 Oxidized [2Fe-2S] ferredoxin (R12424, EC 2.8.1.8). Catalysed by lipoyl synthase: Thivi_1990.

[Reaction sequence 3]
1. Glycine + Lipoylprotein <=> [Protein]-S8-aminomethyldihydrolipoyllysine + CO2 (R03425, EC 1.4.4.2). Catalysed by glycine cleavage system P protein (glycine dehydrogenase) subunit 1: Thivi_1840; glycine cleavage system P protein (glycine dehydrogenase) subunit 2: Thivi_1842.
2. [Protein]-S8-aminomethyldihydrolipoyllysine + Tetrahydrofolate <=> Dihydrolipoylprotein + 5,10-Methylenetetrahydrofolate + Ammonia (R04125, EC 2.1.2.10). Catalysed by glycine cleavage system T protein (aminomethyltransferase): Thivi_1838.
3. Dihydrolipoylprotein <=> Lipoylprotein. Dihydrolipoylprotein + NAD+ <=> Lipoylprotein + NADH + H+ (R03815, EC 1.8.1.4). Catalysed by dihydrolipoyl dehydrogenase: Thivi_0001, Thivi_3404.
4. From the substrate of step 2: Glycine + Tetrahydrofolate => Ammonia + 5,10-Methylenetetrahydrofolate. Glycine + Tetrahydrofolate + NAD+ <=> 5,10-Methylenetetrahydrofolate + Ammonia + CO2 + NADH + H+ (R01221, EC 1.4.1.27). Catalysed by glycine cleavage system P protein (glycine dehydrogenase) subunit 1: Thivi_1840; glycine cleavage system P protein (glycine dehydrogenase) subunit 2: Thivi_1842; dihydrolipoyl dehydrogenase: Thivi_0001, Thivi_3404; glycine cleavage system T protein (aminomethyltransferase): Thivi_1838; glycine cleavage system H protein: Thivi_1839.

[Further reactions]
- 2-Oxoglutarate + Thiamin diphosphate => 3-Carboxy-1-hydroxypropyl-ThPP. 2-Oxoglutarate + Thiamin diphosphate <=> 3-Carboxy-1-hydroxypropyl-ThPP + CO2 (R00621, EC 1.2.4.2). Catalysed by 2-oxoglutarate dehydrogenase E1 component: Thivi_3855.
- 3-Carboxy-1-hydroxypropyl-ThPP + Enzyme N6-(lipoyl)lysine <=> [Dihydrolipoyllysine-residue succinyltransferase] S-succinyldihydrolipoyllysine + Thiamin diphosphate (R03316, EC 1.2.4.2). Catalysed by 2-oxoglutarate dehydrogenase E1 component: Thivi_3855.
- [Dihydrolipoyllysine-residue succinyltransferase] S-glutaryldihydrolipoyllysine => Enzyme N6-(dihydrolipoyl)lysine + Glutaryl-CoA. Glutaryl-CoA + Enzyme N6-(dihydrolipoyl)lysine <=> CoA + [Dihydrolipoyllysine-residue succinyltransferase] S-glutaryldihydrolipoyllysine (R02571, EC 2.3.1.61). Catalysed by 2-oxoglutarate dehydrogenase E2 component (dihydrolipoamide succinyltransferase): Thivi_3854.
- [Dihydrolipoyllysine-residue succinyltransferase] S-succinyldihydrolipoyllysine => Succinyl-CoA + Enzyme N6-(dihydrolipoyl)lysine. Succinyl-CoA + Enzyme N6-(dihydrolipoyl)lysine <=> CoA + [Dihydrolipoyllysine-residue succinyltransferase] S-succinyldihydrolipoyllysine (R02570, EC 2.3.1.61). Catalysed by 2-oxoglutarate dehydrogenase E2 component (dihydrolipoamide succinyltransferase): Thivi_3854.

Name of this pathway: Lipoic acid metabolism - Thiocystis violascens
KEGG pathway tvi00785
Class: Metabolism > Metabolism of cofactors and vitamins

[Modules complete in this genome]
- Glycine cleavage system (M00621)
- Pyruvate oxidation, pyruvate => acetyl-CoA (M00307)
- Lipoic acid biosynthesis, plants and bacteria, octanoyl-ACP => dihydrolipoyl-E2/H (M00881)
